Peptidoglycan biosynthesis - Serpentinimonas maccroryi
KEGG pathway cbab00550
Organism: Serpentinimonas maccroryi (Prokaryotes > Bacteria > Betaproteobacteria > Serpentinimonas)
The steps and any description are KEGG's general ones. This genome's genes are matched to them by orthology.
Class: Metabolism > Glycan biosynthesis and metabolism

Peptidoglycan is a macromolecule made of long aminosugar strands cross-linked by short peptides. It forms the cell wall in bacteria surrounding the cytoplasmic membrane. The glycan strands are typically comprised of repeating N-acetylglucosamine (GlcNAc) and N-acetylmuramic acid (MurNAc) disaccharides. Each MurNAc is linked to a peptide of three to five amino acid residues. Disaccharide subunits are first assembled on the cytoplasmic side of the bacterial membrane on a polyisoprenoid anchor (lipid I and II). Polymerization of disaccharide subunits by transglycosylases and cross-linking of glycan strands by transpeptidases occur on the other side of the membrane. Bacterial cell wall biosynthesis inhibitors form a major class of antibiotics.

Reactions:
UDP-N-acetyl-alpha-D-glucosamine => UDP-N-acetyl-3-(1-carboxyvinyl)-D-glucosamine. Phosphoenolpyruvate + UDP-N-acetyl-alpha-D-glucosamine <=> UDP-N-acetyl-3-(1-carboxyvinyl)-D-glucosamine + Orthophosphate (R00660, EC 2.5.1.7). Catalysed by UDP-N-acetylglucosamine 1-carboxyvinyltransferase: murA (SMCB_1865).
UDP-N-acetyl-3-(1-carboxyvinyl)-D-glucosamine => UDP-N-acetylmuramate. UDP-N-acetylmuramate + NAD+ <=> UDP-N-acetyl-3-(1-carboxyvinyl)-D-glucosamine + NADH + H+ (R03191, EC 1.3.1.98). Catalysed by UDP-N-acetylmuramate dehydrogenase: SMCB_0516.
UDP-N-acetylmuramate => UDP-N-acetylmuramoyl-L-alanine. ATP + UDP-N-acetylmuramate + L-Alanine <=> ADP + Orthophosphate + UDP-N-acetylmuramoyl-L-alanine (R03193, EC 6.3.2.8). Catalysed by UDP-N-acetylmuramate--alanine ligase: murC (SMCB_2021).
UDP-N-acetylmuramoyl-L-alanine => UDP-N-acetylmuramoyl-L-alanyl-D-glutamate. ATP + UDP-N-acetylmuramoyl-L-alanine + D-Glutamate <=> ADP + Orthophosphate + UDP-N-acetylmuramoyl-L-alanyl-D-glutamate (R02783, EC 6.3.2.9). Catalysed by UDP-N-acetylmuramoylalanine--D-glutamate ligase: SMCB_2024.
UDP-N-acetylmuramoyl-L-alanyl-gamma-D-glutamyl-L-lysine + D-Alanyl-D-alanine => UDPMurNAc(oyl-L-Ala-D-gamma-Glu-L-Lys-D-Ala-D-Ala). ATP + UDP-N-acetylmuramoyl-L-alanyl-gamma-D-glutamyl-L-lysine + D-Alanyl-D-alanine <=> ADP + Orthophosphate + UDPMurNAc(oyl-L-Ala-D-gamma-Glu-L-Lys-D-Ala-D-Ala) (R04573, EC 6.3.2.10). Catalysed by UDP-N-acetylmuramoyl-tripeptide--D-alanyl-D-alanine ligase: SMCB_2026.
UDPMurNAc(oyl-L-Ala-D-gamma-Glu-L-Lys-D-Ala-D-Ala) + di-trans,poly-cis-Undecaprenyl phosphate => MurAc(oyl-L-Ala-D-gamma-Glu-L-Lys-D-Ala-D-Ala)-diphospho-undecaprenol. UDPMurNAc(oyl-L-Ala-D-gamma-Glu-L-Lys-D-Ala-D-Ala) + di-trans,poly-cis-Undecaprenyl phosphate <=> UMP + MurAc(oyl-L-Ala-D-gamma-Glu-L-Lys-D-Ala-D-Ala)-diphospho-undecaprenol (R05629, EC 2.7.8.13). Catalysed by phospho-N-acetylmuramoyl-pentapeptide-transferase: mraY (SMCB_2025).
MurAc(oyl-L-Ala-D-gamma-Glu-L-Lys-D-Ala-D-Ala)-diphospho-undecaprenol => Undecaprenyl-diphospho-N-acetylmuramoyl-(N-acetylglucosamine)-L-alanyl-gamma-D-glutamyl-L-lysyl-D-alanyl-D-alanine. MurAc(oyl-L-Ala-D-gamma-Glu-L-Lys-D-Ala-D-Ala)-diphospho-undecaprenol + UDP-N-acetyl-alpha-D-glucosamine <=> Undecaprenyl-diphospho-N-acetylmuramoyl-(N-acetylglucosamine)-L-alanyl-gamma-D-glutamyl-L-lysyl-D-alanyl-D-alanine + UDP (R05662, EC 2.4.1.227). Catalysed by UDP-N-acetylglucosamine--N-acetylmuramyl-(pentapeptide) pyrophosphoryl-undecaprenol N-acetylglucosamine transferase: SMCB_2022.
UDP-N-acetylmuramoyl-L-alanyl-D-glutamate => UDP-N-acetylmuramoyl-L-alanyl-gamma-D-glutamyl-meso-2,6-diaminopimelate. ATP + UDP-N-acetylmuramoyl-L-alanyl-D-glutamate + meso-2,6-Diaminoheptanedioate <=> ADP + Orthophosphate + UDP-N-acetylmuramoyl-L-alanyl-gamma-D-glutamyl-meso-2,6-diaminopimelate (R02788, EC 6.3.2.13). Catalysed by UDP-N-acetylmuramoyl-L-alanyl-D-glutamate--2,6-diaminopimelate ligase: SMCB_2027.
UDP-N-acetylmuramoyl-L-alanyl-gamma-D-glutamyl-meso-2,6-diaminopimelate + D-Alanyl-D-alanine => UDP-N-acetylmuramoyl-L-alanyl-D-glutamyl-6-carboxy-L-lysyl-D-alanyl-D-alanine. ATP + UDP-N-acetylmuramoyl-L-alanyl-gamma-D-glutamyl-meso-2,6-diaminopimelate + D-Alanyl-D-alanine <=> ADP + Orthophosphate + UDP-N-acetylmuramoyl-L-alanyl-D-glutamyl-6-carboxy-L-lysyl-D-alanyl-D-alanine (R04617, EC 6.3.2.10). Catalysed by UDP-N-acetylmuramoyl-tripeptide--D-alanyl-D-alanine ligase: SMCB_2026.
UDP-N-acetylmuramoyl-L-alanyl-D-glutamyl-6-carboxy-L-lysyl-D-alanyl-D-alanine + di-trans,poly-cis-Undecaprenyl phosphate => Undecaprenyl-diphospho-N-acetylmuramoyl-L-alanyl-D-glutamyl-meso-2,6-diaminopimeloyl-D-alanyl-D-alanine. UDP-N-acetylmuramoyl-L-alanyl-D-glutamyl-6-carboxy-L-lysyl-D-alanyl-D-alanine + di-trans,poly-cis-Undecaprenyl phosphate <=> UMP + Undecaprenyl-diphospho-N-acetylmuramoyl-L-alanyl-D-glutamyl-meso-2,6-diaminopimeloyl-D-alanyl-D-alanine (R05630, EC 2.7.8.13). Catalysed by phospho-N-acetylmuramoyl-pentapeptide-transferase: mraY.
Undecaprenyl-diphospho-N-acetylmuramoyl-L-alanyl-D-glutamyl-meso-2,6-diaminopimeloyl-D-alanyl-D-alanine => Undecaprenyl-diphospho-N-acetylmuramoyl-(N-acetylglucosamine)-L-alanyl-D-glutamyl-meso-2,6-diaminopimeloyl-D-alanyl-D-alanine. Undecaprenyl-diphospho-N-acetylmuramoyl-L-alanyl-D-glutamyl-meso-2,6-diaminopimeloyl-D-alanyl-D-alanine + UDP-N-acetyl-alpha-D-glucosamine <=> Undecaprenyl-diphospho-N-acetylmuramoyl-(N-acetylglucosamine)-L-alanyl-D-glutamyl-meso-2,6-diaminopimeloyl-D-alanyl-D-alanine + UDP (R05032, EC 2.4.1.227). Catalysed by UDP-N-acetylglucosamine--N-acetylmuramyl-(pentapeptide) pyrophosphoryl-undecaprenol N-acetylglucosamine transferase: SMCB_2022.
UDP-N-acetyl-3-(1-carboxyvinyl)-D-glucosamine => UDP-N-acetylmuramate. UDP-N-acetylmuramate + NADP+ <=> UDP-N-acetyl-3-(1-carboxyvinyl)-D-glucosamine + NADPH + H+ (R03192, EC 1.3.1.98). Catalysed by UDP-N-acetylmuramate dehydrogenase: SMCB_0516.
D-Alanine <=> D-Alanyl-D-alanine. ATP + 2 D-Alanine <=> ADP + Orthophosphate + D-Alanyl-D-alanine (R01150, EC 6.3.2.4). Catalysed by D-alanine-D-alanine ligase: ddl (SMCB_2020).
trans,trans-Farnesyl diphosphate => di-trans,poly-cis-Undecaprenyl diphosphate. trans,trans-Farnesyl diphosphate + 8 Isopentenyl diphosphate <=> di-trans,poly-cis-Undecaprenyl diphosphate + 8 Diphosphate (R06447, EC 2.5.1.31). Catalysed by undecaprenyl diphosphate synthase: uppS (SMCB_1327).
di-trans,poly-cis-Undecaprenyl diphosphate => di-trans,poly-cis-Undecaprenyl phosphate. di-trans,poly-cis-Undecaprenyl diphosphate + H2O <=> di-trans,poly-cis-Undecaprenyl phosphate + Orthophosphate (R05627, EC 3.6.1.27). Catalysed by undecaprenyl-diphosphatase: SMCB_1195.

Other genes on the map:
mtgA (SMCB_2013): membrane carboxypeptidase [K03814; EC 2.4.99.28]
SMCB_1888: membrane carboxypeptidase/penicillin-binding protein [K05366; EC 2.4.99.28, 3.4.16.4]
SMCB_1730: cell division protein FtsI/penicillin-binding protein 2 [K05515; EC 3.4.16.4]
SMCB_2028: cell division protein FtsI/penicillin-binding protein 2 [K03587; EC 3.4.16.4]
SMCB_2147: D-alanyl-D-alanine carboxypeptidase [K07258; EC 3.4.16.4]
SMCB_2262: D-alanyl-D-alanine carboxypeptidase [K07259; EC 3.4.16.4, 3.4.21.-]
